L-isoleucine biosynthesis in Candidatus Nitrosocaldus cavascurensis

Class: Amino-acid biosynthesis. Proteins placed by automatic annotation (unreviewed entries).

Sub-pathway: L-isoleucine from 2-oxobutanoate
Step 1 of 4: acetolactate synthase (EC 2.2.1.6). Genes: ilvH (NCAV_1235, A0A2K5ARY0), ilvI (NCAV_1236, A0A2K5ARY2)
  2 pyruvate + H(+) = (2S)-2-acetolactate + CO2 [RHEA:25249]
Step 2 of 4: ketol-acid reductoisomerase (NADP(+)) (EC 1.1.1.86); ketol-acid reductoisomerase [NAD(P)(+)] (EC 1.1.1.383); ketol-acid reductoisomerase (NAD(+)) (EC 1.1.1.382). Genes: ilvC (NCAV_0632, A0A2K5AQA4)
  (2R)-2,3-dihydroxy-3-methylbutanoate + NADP(+) = (2S)-2-acetolactate + NADPH + H(+) [RHEA:22068]
  (2R,3R)-2,3-dihydroxy-3-methylpentanoate + NADP(+) = (S)-2-ethyl-2-hydroxy-3-oxobutanoate + NADPH + H(+) [RHEA:13493]
  (2R)-2,3-dihydroxy-3-methylbutanoate + NAD(+) = (2S)-2-acetolactate + NADH + H(+) [RHEA:30627]
Step 3 of 4: dihydroxy-acid dehydratase (EC 4.2.1.9). Genes: ilvD (NCAV_1166, A0A2K5ARQ3)
  (2R,3R)-2,3-dihydroxy-3-methylpentanoate = (S)-3-methyl-2-oxopentanoate + H2O [RHEA:27694]
  (2R)-2,3-dihydroxy-3-methylbutanoate = 3-methyl-2-oxobutanoate + H2O [RHEA:24809]
Step 4 of 4: branched-chain-amino-acid transaminase (EC 2.6.1.42). Genes: ilvE (NCAV_0866, A0A2K5AQW5)
  L-leucine + 2-oxoglutarate = 4-methyl-2-oxopentanoate + L-glutamate [RHEA:18321]
  L-isoleucine + 2-oxoglutarate = (S)-3-methyl-2-oxopentanoate + L-glutamate [RHEA:24801]
  L-valine + 2-oxoglutarate = 3-methyl-2-oxobutanoate + L-glutamate [RHEA:24813]
Step 4 of 4: branched-chain-amino-acid transaminase (EC 2.6.1.42). Genes: ilvE (NCAV_0437, A0A2K5APQ7)
  L-isoleucine + 2-oxoglutarate = (S)-3-methyl-2-oxopentanoate + L-glutamate [RHEA:24801]
  L-valine + 2-oxoglutarate = 3-methyl-2-oxobutanoate + L-glutamate [RHEA:24813]
  L-leucine + 2-oxoglutarate = 4-methyl-2-oxopentanoate + L-glutamate [RHEA:18321]
